Isoleucine, leucine, valine biosynthesis in Phascolarctobacterium faecium JCM 30894

Genome GCF_003945365.1 (Negativicutes); 11 of 11 orthologous groups present.

- IlvA, Threonine deaminase (COG1171; EC 4.3.1.19): PFJ30894_RS03875 (WP_021718154.1, 404 aa), PFJ30894_RS05785 (WP_125669249.1, 400 aa)
  L-threonine = 2-oxobutanoate + NH4(+)
- IlvB, Acetolactate synthase large subunit (COG0028; EC 2.2.1.6): PFJ30894_RS02055 (WP_125668899.1, 553 aa), PFJ30894_RS04845 (WP_113077293.1, 551 aa)
  2 pyruvate + H(+) = (2S)-2-acetolactate + CO2
- IlvH, Acetolactate synthase small subunit (COG0440; EC 2.2.1.6): PFJ30894_RS04820 (WP_021717323.1, 179 aa)
  2 pyruvate + H(+) = (2S)-2-acetolactate + CO2
- IlvC, Ketol-acid reductoisomerase (COG0059; EC 1.1.1.86): PFJ30894_RS04825 (WP_125669177.1, 330 aa)
  (1) (2R)-2,3-dihydroxy-3-methylbutanoate + NADP(+) = (2S)-2-acetolactate + NADPH + H(+). (2) (2R,3R)-2,3-dihydroxy-3-methylpentanoate + NADP(+) = (S)-2-ethyl-2-hydroxy-3-oxobutanoate + NADPH + H(+)
- IlvD, Dihydroxyacid dehydratase (COG0129; EC 4.2.1.9): PFJ30894_RS06630 (WP_113077154.1, 558 aa)
  (2R)-2,3-dihydroxy-3-methylbutanoate = 3-methyl-2-oxobutanoate + H2O
- LeuA, Isopropylmalate synthase (COG0119; EC 2.3.3.13): PFJ30894_RS05460 (WP_125669224.1, 560 aa), PFJ30894_RS11405 (WP_125669866.1, 305 aa)
  3-methyl-2-oxobutanoate + acetyl-CoA + H2O = (2S)-2-isopropylmalate + CoA + H(+)
- LeuC, 3-isopropylmalate dehydratase large subunit (COG0065; EC 4.2.1.33): PFJ30894_RS04830 (WP_125669178.1, 420 aa), PFJ30894_RS06410 (WP_125669337.1, 425 aa)
  (2R,3S)-3-isopropylmalate = (2S)-2-isopropylmalate
- LeuD, 3-isopropylmalate dehydratase small subunit (COG0066; EC 4.2.1.33): PFJ30894_RS04835 (WP_125669179.1, 161 aa), PFJ30894_RS06415 (WP_044491651.1, 172 aa)
  (2R,3S)-3-isopropylmalate = (2S)-2-isopropylmalate
- IlvE, Branched-chain amino acid aminotransferase (COG0115; EC 2.6.1.42): PFJ30894_RS09645 (WP_197714936.1, 288 aa)
  L-leucine + 2-oxoglutarate = 4-methyl-2-oxopentanoate + L-glutamate
- AspB, Alanine aminotransferase (COG0436; EC 2.6.1.2): PFJ30894_RS06245 (WP_021717242.1, 397 aa), PFJ30894_RS07425 (WP_113077062.1, 395 aa), PFJ30894_RS07620 (WP_125669487.1, 392 aa), PFJ30894_RS11655 (WP_021717375.1, 398 aa)
  L-alanine + 2-oxoglutarate = pyruvate + L-glutamate
- TyrB, Aromatic amino acid transferase (COG1448; EC 2.6.1.57): PFJ30894_RS09075 (WP_125669636.1, 415 aa)
  an aromatic L-alpha-amino acid + 2-oxoglutarate = an aromatic oxo-acid + L-glutamate
